# Phytohormone action > signalling peptides > NCRP (non-cysteine-rich-peptide) category > CIF-peptide activity > CIF-precursor polypeptide

Organism: Ananas comosus
Source: MapMan bin assignment (PLAZA 5.0)

Genes assigned to this bin (3):
- LOC109725954 (uncharacterized LOC109725954)
- Aco012784
- LOC109716079 (uncharacterized LOC109716079)

Identifier: 11.10.1.4.2
Parent bin: Phytohormone action > signalling peptides > NCRP (non-cysteine-rich-peptide) category > CIF-peptide activity
